Pathway: Exopolysaccharide biosynthesis - Rodentibacter haemolyticus
KEGG pathway rhae00543
Organism: Rodentibacter haemolyticus (Prokaryotes > Bacteria > other Gammaproteobacteria > Rodentibacter)
Derived from the reference map by orthology, which does not show that the pathway is active here.
Only part of this genome's gene assignments is listed here.
Class: Metabolism > Glycan biosynthesis and metabolism

[Genes]
- cysE (IHV77_07170): serine O-acetyltransferase [K00640; EC 2.3.1.30]
- wecA (IHV77_03130): UDP-N-acetylglucosamine--undecaprenyl-phosphate N-acetylglucosaminephosphotransferase [K02851; EC 2.7.8.33, 2.7.8.35]
